Organism: archaeon GW2011 AR15, genome GCA_000830295.1 (Other_Archaea); 3 of 7 orthologous groups of one pathway present.

- Dut, dUTP pyrophosphatase (dUTPase) (COG0756; EC 3.6.1.23): QT06_C0001G0812 (AJF61647.1, 142 aa)
- ThyA, Thymidylate synthase (COG0207; EC 2.1.1.45): QT06_C0001G0052 (AJF60904.1, 297 aa)
- Tmk, Thymidylate kinase (COG0125; EC 2.7.4.9): QT06_C0001G0814 (AJF61649.1, 210 aa)
Not found in this genome: NrdD (COG1328), Dcd (COG0717), Dut2 (COG4508), ThyX (COG1351)

Pathway or system: Thymidylate biosynthesis.
